A KEGG organism pathway
Organism: Trichlorobacter lovleyi (Prokaryotes > Bacteria > Thermodesulfobacteriota > Trichlorobacter)
Projected from a reference pathway through KEGG orthologs, so not all of it need apply to this organism.

## Reaction sequence 1 (genes listed for only part of it)
1) Propanoyl-CoA => (S)-Methylmalonyl-CoA. Reaction R01859. No gene is listed for this step.
2) (S)-Methylmalonyl-CoA <=> (R)-Methylmalonyl-CoA. (R)-Methylmalonyl-CoA <=> (S)-Methylmalonyl-CoA (R02765, EC 5.1.99.1). Catalysed by methylmalonyl-CoA/ethylmalonyl-CoA epimerase: Glov_3258.
3) (R)-Methylmalonyl-CoA <=> Succinyl-CoA (R00833, EC 5.4.99.2). Catalysed by methylmalonyl-CoA mutase: Glov_3260.

## Further reactions
L-Leucine <=> 4-Methyl-2-oxopentanoate. L-Leucine + 2-Oxoglutarate <=> 4-Methyl-2-oxopentanoate + L-Glutamate (R01090, EC 2.6.1.42). Catalysed by branched-chain amino acid aminotransferase: Glov_2638.
Enzyme N6-(dihydrolipoyl)lysine => Enzyme N6-(lipoyl)lysine. Enzyme N6-(dihydrolipoyl)lysine + NAD+ <=> Enzyme N6-(lipoyl)lysine + NADH + H+ (R07618, EC 1.8.1.4). Catalysed by dihydrolipoyl dehydrogenase: Glov_1611.
(S)-3-Hydroxyisobutyrate <=> (S)-Methylmalonate semialdehyde. (S)-3-Hydroxyisobutyrate + NAD+ <=> (S)-Methylmalonate semialdehyde + NADH + H+ (R05066, EC 1.1.1.31). Catalysed by 3-hydroxyisobutyrate dehydrogenase: Glov_1328.
L-Valine <=> 3-Methyl-2-oxobutanoic acid. L-Valine + 2-Oxoglutarate <=> 3-Methyl-2-oxobutanoic acid + L-Glutamate (R01214, EC 2.6.1.42). Catalysed by branched-chain amino acid aminotransferase: Glov_2638.
L-Isoleucine <=> (S)-3-Methyl-2-oxopentanoic acid. L-Isoleucine + 2-Oxoglutarate <=> (S)-3-Methyl-2-oxopentanoic acid + L-Glutamate (R02199, EC 2.6.1.42). Catalysed by branched-chain amino acid aminotransferase: Glov_2638.

This pathway is Valine, leucine and isoleucine degradation - Trichlorobacter lovleyi.
KEGG pathway glo00280
Class: Metabolism > Amino acid metabolism
